Organism: Brassica rapa FPsc
Source: Brapa_fpscCyc enzyme list, placed on PMN pathways by enzyme name (computationally predicted pathway/genome database)

Reactions in order:
1. a levan + H2O => D-fructofuranose + sucrose (EC 3.2.1.-)
   no enzyme is linked to this step in the database
2. 6G,6-kestotetraose + H2O <=> 6G-kestotriose + D-fructose (EC 3.2.1.-)
   no enzyme is linked to this step in the database
3. 1-kestotriose + H2O => D-fructofuranose + sucrose (EC 3.2.1.80)
   enzyme: fructan 1-exohydrolase, encoded by Brara.F00050

Genes (1): Brara.F00050

The pathway described above is: fructan degradation

Identifier: PWY-862
Synonyms: fructan mobilization
Pathway class: Sugar Biosynthesis; Polysaccharide Degradation
Expected taxonomic range: Embryophyta
Evidence in the reference record: computational

Summary (from the reference record of this pathway):
Fructans are soluble linear or branched polymers of fructose that have β-2,1- or β-2,6-linkage. They are among the few abundant storage carbohydrates in plants and are accumulated in roots, tubers, bulbs, stems, leaves, and seeds. In addition to their function as storage carbohydrates, fructans may have functions involved in drought and cold tolerance. Fructans are mobilized (or degraded) to fructose in the vacuole where they were initially accumulated. In plants, the degradation of fructans is catalyzed by fructan 1-exohydrolase which hydrolyzes the β-2,1-linkages and /or fructan 6-exohydrolase which hydrolyzes the β-2,6-linkages. The released fructose re-enters cell metabolism in the cytosol. Defoliation of grasses by grazing, mowing and cutting requires that they rejuvenate and regrow for survival. This kind of regrowth is a poorly understood phenomenon; temperate grasses which accumulate fructans, when defoliated induce the activity of fructan exohydrolases. This enzyme degrades fructans to provide the carbon source for regrowth [PMID 21317211]
